(R)-pantothenate biosynthesis in Aliiglaciecola lipolytica E3

Class: Cofactor biosynthesis. Proteins placed by automatic annotation (unreviewed entries).

Sub-pathway: (R)-pantoate from 3-methyl-2-oxobutanoate
Step 1 of 2: 3-methyl-2-oxobutanoate hydroxymethyltransferase (EC 2.1.2.11). Genes: panB (GLIP_4031, K6YEP2)
  (6R)-5,10-methylene-5,6,7,8-tetrahydrofolate + 3-methyl-2-oxobutanoate + H2O = 2-dehydropantoate + (6S)-5,6,7,8-tetrahydrofolate [RHEA:11824]
Step 2 of 2: 2-dehydropantoate 2-reductase (EC 1.1.1.169). Genes: panE (GLIP_0788, K6Y9V8), GLIP_1559 (K6YC21)
  (R)-pantoate + NADP(+) = 2-dehydropantoate + NADPH + H(+) [RHEA:16233]

Sub-pathway: (R)-pantothenate from (R)-pantoate and beta-alanine
Step 1 of 1: pantoate--beta-alanine ligase (AMP-forming) (EC 6.3.2.1). Genes: panC (GLIP_4030, K6XYB0)
  (R)-pantoate + beta-alanine + ATP = (R)-pantothenate + AMP + diphosphate + H(+) [RHEA:10912]
